Clusters of the STRING functional association network
Organism: Escherichia coli IAI1
Each line gives the genes, then the name.

surA, imp, degP, yaeT, hlpA, tsx, ppiD, rlpB, ompX, ompF, ompA, ompW, ompC, vacJ, nlpB, yfgL, yfiO, smpA, yrbB, yrbC, yrbD, yrbE, yrbF, yrbG, yrbK, lptA, lptB, fkpA, btuB, yjgP, yjgQ -> Membrane organization, and Pore complex
surA, degP, yaeT, hlpA, tsx, ppiD, ompX, ompF, ompA, ompW, ompC, nlpB, yfgL, yfiO, smpA, fkpA, btuB -> Gram-negative-bacterium-type cell outer membrane assembly, and Pore complex
surA, degP, yaeT, hlpA, ppiD, nlpB, yfgL, yfiO, smpA, fkpA -> Protein insertion into membrane, and Cis-trans isomerase activity
yaeT, nlpB, yfgL, yfiO, smpA -> Protein insertion into membrane
tsx, ompX, ompF, ompA, ompW, ompC, btuB -> Outer membrane protein/outer membrane enzyme PagP, beta-barrel, and Porin, Gram-negative type
imp, rlpB, vacJ, yrbB, yrbC, yrbD, yrbE, yrbF, yrbG, yrbK, lptA, lptB, yjgP, yjgQ -> Lipid transport, and Permease LptG/LptF-related
yrbK, lptA, lptB, yjgP, yjgQ -> Permease LptG/LptF-related, and Lipopolysaccharide transport
yrbB, yrbC, yrbD, yrbE, yrbF -> Phospholipid transport
lspA, lnt, ybgC, tolQ, tolR, tolA, tolB, pal, ybgF, lolA, lolC, lolD, lolE, lolB, lgt, yiaD -> Mixed, incl. Lipoprotein localization, and Outer membrane protein, OmpA-like, conserved site
ybgC, tolQ, tolR, tolB, pal, ybgF -> Mixed, incl. Protein trimerization, and Protein domain specific binding
secA, yajC, secD, secF, ffh, secG, secY, ftsY, secB, yidC, secE -> Protein export
lolA, lolC, lolD, lolE, lolB -> Lipoprotein localization
yajC, secD, secF, secY, yidC, secE -> Protein transport by the Sec complex, and Protein carrier chaperone
ytfL, msrA, ytfM, ytfN, ytfP -> Mixed, incl. POTRA domain, and CNNM, transmembrane domain
cdsA, pgpA, ybhO, ymdB, ymdC, cls, pgpB, yeaY, pgsA, yfhB, pssA, ygdQ, ygdR, tas, ygeD, aas, pldA, cdh, psd -> Glycerolipid metabolic process, and Macro domain-like
cdsA, pgpA, ybhO, ymdB, ymdC, cls, pgpB, pgsA, yfhB, pssA, pldA, cdh, psd -> Phosphatidylglycerol metabolic process, and CDP-diacylglycerol metabolic process
pgpA, ybhO, cls, pgpB, yfhB -> Phosphatidylglycerol metabolic process
cdsA, pgsA, pssA, pldA, cdh, psd -> CDP-alcohol phosphatidyltransferase activity, and CDP-diacylglycerol metabolic process
yeaY, ygdQ, ygdR, tas, ygeD, aas -> Mixed, incl. Fatty acid ligase activity, and Outer membrane lipoprotein Slp
yaeL, ybeD, fldA, ybfE, seqA, fadR, prc, proQ, exoX, yejK, yejL, yejM, yfbV, cvpA, yfcL, sixA, gcvR, rseC, rseB, rseA, rpoE, syd, ygdE, ygdD, gcvA, mutH, ygfX, ygfY, ygfZ, nlpI, degQ, degS, slyX, dam, rpoH, yifE, yihI, rraA, fabR, rsd, nfi, yjaG, yjaH, mutL, yjgD -> Mostly uncharacterized, incl. PDZ domain, and Mismatch repair
yaeL, ybeD, fldA, ybfE, seqA, fadR, prc, proQ, exoX, yejK, yejL, yejM, yfbV, yfcL, sixA, rseC, rseB, rseA, rpoE, syd, mutH, nlpI, degQ, degS, slyX, dam, rpoH, yifE, yihI, rraA, fabR, rsd, nfi, yjaG, yjaH, mutL, yjgD -> Mixed, incl. PDZ domain, and Mismatch repair
ybeD, fldA, ybfE, seqA, fadR, prc, proQ, exoX, yejK, yejL, yejM, yfbV, yfcL, sixA, syd, mutH, nlpI, slyX, dam, yifE, yihI, rraA, fabR, nfi, yjaG, yjaH, mutL, yjgD -> Mixed, incl. Mismatch repair, and Endoribonuclease inhibitor activity
ybeD, fldA, ybfE, seqA, fadR, prc, proQ, yejK, yejL, yejM, yfbV, yfcL, sixA, syd, nlpI, slyX, yifE, yihI, rraA, fabR, yjgD -> Mostly uncharacterized, incl. Endoribonuclease inhibitor activity, and Regulation of fatty acid metabolic process
seqA, fadR, prc, proQ, yejK, yejL, yejM, yfbV, yfcL, syd, nlpI, slyX, yihI, rraA, fabR, yjgD -> Mixed, incl. Endoribonuclease inhibitor activity, and Regulation of fatty acid metabolic process
seqA, fadR, yejK, yejL, yejM, yfbV, yfcL, syd, slyX, yihI, fabR -> Mixed, incl. Regulation of fatty acid metabolic process, and Gluconokinase activity
yejK, yejL, yejM, yfbV, syd, yihI -> Mixed, incl. Single-stranded RNA binding, and Negative regulation of organelle organization
secA, ffh, secG, ftsY, secB -> Protein targeting to ER, and Protein-transporting ATPase activity
yaeL, rseC, rseB, rseA, rpoE, degS -> Mixed, incl. Peptidase M50, and Regulation of polysaccharide metabolic process
ycaD, ycaM, ynbE, ydbL, hcaT, sfsB -> Mixed, incl. MFS_1 like family, and Sugar (and other) transporter
mraZ, mraW, ftsL, ftsI, murE, murF, mraY, murD, ftsW, murG, murC, ddlB, ftsQ, ftsA, ftsZ, mrcB, ddlA, dacA, mrdB, mrdA, dacC, ftsK, ycfM, dadA, dadX, ydhO, yebA, dacD, pbpG, spr, zipA, murQ, amiA, yfgA, pbpC, yfhM, nlpD, ftsB, amiC, yraM, dacB, murA, mreD, mreC, mreB, mrcA, ftsX, ftsE, envC, yibQ, ftsN, murB, alr, amiB -> Regulation of cell shape, and Cell division site
mraZ, mraW, ftsL, ftsI, murE, murF, mraY, murD, ftsW, murG, murC, ddlB, ftsQ, ftsA, ftsZ, ddlA, mrdB, mrdA, ftsK, dadA, dadX, zipA, amiA, yfgA, nlpD, ftsB, amiC, murA, mreD, mreC, mreB, ftsX, ftsE, envC, yibQ, ftsN, murB, alr, amiB -> Regulation of cell shape, and Cell division site
mraZ, mraW, ftsL, ftsI, murE, murF, mraY, murD, ftsW, murG, murC, ddlB, ftsQ, ftsA, ftsZ, mrdB, mrdA, ftsK, zipA, yfgA, ftsB, murA, mreD, mreC, mreB, ftsX, ftsE, ftsN, murB -> Cell shape, and Reproduction
ftsL, ftsI, ftsW, ftsQ, ftsA, ftsZ, mrdB, mrdA, ftsK, zipA, yfgA, ftsB, mreD, mreC, mreB, ftsX, ftsE, ftsN -> Reproduction, and Regulation of cell shape
ftsL, ftsI, ftsW, ftsQ, ftsA, ftsZ, ftsK, zipA, ftsB, ftsX, ftsE, ftsN -> Reproduction, and ABC transporter, lipoprotein release, LolD-like
ftsI, ftsW, ftsA, ftsZ, ftsK, zipA, ftsN -> Reproduction
mrdB, mrdA, yfgA, mreD, mreC, mreB -> Regulation of cell shape
mraZ, mraW, murE, murF, mraY, murD, murG, murC, ddlB, murA, murB -> Peptidoglycan synthesis, and Mur ligase middle domain
era, rnc, lepB, lepA, CAQ99519.1 -> Mixed, incl. K Homology domain, and Positive regulation of translation
murE, murF, mraY, murD, murG, murC -> Mur ligase, central, and Glycosyl transferase, family 4
amiA, nlpD, amiC, envC, yibQ, amiB -> N-acetylmuramoyl-L-alanine amidase, catalytic domain, and Peptidase M23
